One subsystem of Path2Models BMID000000140588, a genome-scale metabolic model of Frankia sp. (strain EAN1pec): 34 reactions and 62 genes.
The model assigns no subsystems; reactions are grouped by the KEGG pathway of their KEGG reaction, so a group may be only a fragment of its pathway. Arrows are two-way because the pipeline did not curate directions.

- 2-oxoglutarate + L-2,4-diazaniumylbutyrate ⇌ L-aspartate 4-semialdehyde + L-glutamate in the intracellular. L-2,4-diaminobutyrate:2-oxoglutarate 4-aminotransferase (EC 2.6.1.-, 2.6.1.76), encoded by Franean1_0662.
- H(+) + 4-phosphonato-L-aspartic acid(2-) + NADPH ⇌ L-aspartate 4-semialdehyde + NADP(+) + phosphate in the intracellular. L-Aspartate-4-semialdehyde:NADP+ oxidoreductase (phosphorylating) (EC 1.2.1.11), encoded by Franean1_6574 or MetaCyc_GHPI_6611_MONOMER.
- H(+) + NADH(2-) + L-aspartate 4-semialdehyde ⇌ L-homoserine zwitterion + NAD(+) in the intracellular. L-Homoserine:NAD+ oxidoreductase (EC 1.1.1.3), encoded by Franean1_1005.
- H(+) + O-phosphonato-L-homoserine(2-) + ADP ⇌ ATP + L-homoserine zwitterion in the intracellular. ATP:L-homoserine O-phosphotransferase (EC 2.7.1.39), encoded by Franean1_1007 or MetaCyc_GHPI_1021_MONOMER.
- H(+) + L-aspartate 4-semialdehyde + NADPH ⇌ L-homoserine zwitterion + NADP(+) in the intracellular. L-homoserine:NADP+ oxidoreductase (EC 1.1.1.3), encoded by Franean1_1005 or MetaCyc_GHPI_1019_MONOMER.
- H2O + betaine aldehyde + NADP(+) ⇌ 2 H(+) + betaine + NADPH in the intracellular. p-Cumic alcohol:NADP+ oxidoreductase (EC 1.2.1.8), encoded by Franean1_0951.
- H2O + betaine aldehyde + NAD(+) ⇌ 2 H(+) + NADH(2-) + betaine in the intracellular. p-cumic alcohol:NAD+ oxidoreductase (EC 1.2.1.3, 1.2.1.8), encoded by Franean1_0951.
- homocysteine zwitterion + betaine ⇌ N,N-dimethylglycine zwitterion + L-methionine zwitterion in the intracellular. Trimethylaminoacetate:L-homosysteine S-methyltransferase (EC 2.1.1.5), encoded by Franean1_1643 or Franean1_3540.
- H(+) + NADH(2-) + 3-phospho-hydroxypyruvate ⇌ 3-phospho-D-glycerate + NAD(+) in the intracellular. 3-Phospho-D-glycerate:NAD+ 2-oxidoreductase (EC 1.1.1.95), encoded by Franean1_1093 or MetaCyc_GHPI_1110_MONOMER.
- 3-phospho-D-glycerate ⇌ 2-phospho-D-glycerate in the intracellular. 2-Phospho-D-glycerate 2,3-phosphomutase (EC 5.4.2.1, 5.4.2.4), encoded by Franean1_4520 or Franean1_5245 or Franean1_5629 or Franean1_6148 or Franean1_7078 or MetaCyc_GHPI_310_MONOMER or MetaCyc_GHPI_4536_MONOMER or MetaCyc_GHPI_4815_MONOMER or MetaCyc_GHPI_4909_MONOMER or MetaCyc_GHPI_5266_MONOMER or MetaCyc_GHPI_5655_MONOMER or MetaCyc_GHPI_5944_MONOMER or MetaCyc_GHPI_6153_MONOMER or MetaCyc_GHPI_7113_MONOMER or MetaCyc_GHPI_6179_MONOMER.
- H(+) + 3-phospho-D-glycerate + ADP ⇌ D-glycerate + ATP in the intracellular. ATP:(R)-glycerate 3-phosphotransferase (EC 2.7.1.31), encoded by Franean1_5723 or MetaCyc_GHPI_5750_MONOMER.
- H(+) + NADH(2-) + lipoylprotein ⇌ dihydrolipoylprotein + NAD(+) in the intracellular. dihydrolipoylprotein:NAD+ oxidoreductase (EC 1.8.1.4), encoded by Franean1_1780 or Franean1_5475 or Franean1_5605 or Franean1_5930.
- NH4(+) + dihydrolipoylprotein + (6R)-5,10-methylenetetrahydrofolate ⇌ (6S)-5,6,7,8-tetrahydrofolate + S(8)-aminomethyldihydrolipoylprotein in the intracellular. S-aminomethyldihydrolipoylprotein:(6S)-tetrahydrofolate aminomethyltransferase (ammonia-forming) (EC 2.1.2.10), encoded by Franean1_1782 or Franean1_1013 or Franean1_2509.
- CO(2) + S(8)-aminomethyldihydrolipoylprotein ⇌ glycine + lipoylprotein in the intracellular. glycine:lipoylprotein oxidoreductase (decarboxylating and acceptor-aminomethylating) (EC 1.4.4.2), encoded by Franean1_0647.
- glycine + acetaldehyde ⇌ L-allothreonine zwitterion in the intracellular. L-Allothreonine acetaldehyde-lyase (EC 4.1.2.48, 4.1.2.49, 4.1.2.5), encoded by Franean1_4076.
- (6R)-5,10-methylenetetrahydrofolate + H2O + glycine ⇌ L-serine + (6S)-5,6,7,8-tetrahydrofolate in the intracellular. 5,10-Methylenetetrahydrofolate:glycine hydroxymethyltransferase (EC 2.1.2.1), encoded by Franean1_1013 or Franean1_2509 or Franean1_1782 or MetaCyc_GHPI_1027_MONOMER or MetaCyc_GHPI_2530_MONOMER.
- H2O + L-cystathionine dizwitterion ⇌ homocysteine zwitterion + L-serine in the intracellular. L-serine hydro-lyase (adding homocysteine; L-cystathionine-forming) (EC 4.2.1.22), encoded by Franean1_6424 or MetaCyc_GHPI_5679_MONOMER or MetaCyc_GHPI_6458_MONOMER.
- NH4(+) + pyruvate ⇌ L-serine in the intracellular. L-serine ammonia-lyase (EC 4.2.1.13, 4.3.1.15, 4.3.1.17, 4.3.1.19), encoded by Franean1_5988.
- H2O + D-glyceraldehyde 3-phosphate + L-tryptophan zwitterion ⇌ L-serine + (1S,2R)-1-C-(indol-3-yl)glycerol 3-phosphate(2-) in the intracellular. L-serine hydro-lyase [adding 1-C-(indol-3-yl)glycerol 3-phosphate; L-tryptophan and glyceraldehyde-3-phosphate-forming] (EC 4.2.1.20), encoded by Franean1_1932 or Franean1_1933 or MetaCyc_GHPI_1952_MONOMER or MetaCyc_GHPI_1953_MONOMER.
- H2O + L-cysteine zwitterion ⇌ H(+) + L-serine + hydrogen sulfide in the intracellular. L-serine hydro-lyase (adding hydrogen sulfide, L-cysteine-forming) (EC 4.2.1.22, 4.4.1.1), encoded by Franean1_6424.
- L-serine + glyoxylate ⇌ glycine + 3-hydroxypyruvate in the intracellular. L-Serine:glyoxylate aminotransferase (EC 2.6.1.45), encoded by Franean1_1013 or Franean1_2509.
- glycine + acetaldehyde ⇌ L-threonine zwitterion in the intracellular. L-threonine acetaldehyde-lyase (glycine-forming) (EC 4.1.2.48, 4.1.2.5), encoded by Franean1_4076 or MetaCyc_GHPI_4093_MONOMER.
- NH4(+) + 2-oxobutanoate ⇌ L-threonine zwitterion in the intracellular. L-threonine ammonia-lyase (2-oxobutanoate-forming) (EC 4.3.1.19), encoded by Franean1_5988.
- O-phosphonato-L-homoserine(2-) + H2O ⇌ L-threonine zwitterion + phosphate in the intracellular. O-phospho-L-homoserine phosphate-lyase (adding water;L-threonine-forming) (EC 4.2.3.1, 4.2.99.2), encoded by Franean1_0176 or Franean1_1006 or MetaCyc_GHPI_179_MONOMER or MetaCyc_GHPI_1020_MONOMER.
- 2 H(+) + NADH(2-) + L-2-amino-3-oxobutanoate ⇌ L-threonine zwitterion + NAD(+) in the intracellular. L-threonine:NAD+ oxidoreductase (EC 1.1.1.103), no gene assigned.
- H2O + sarcosine + dioxygen ⇌ hydrogen peroxide + glycine + formaldehyde in the intracellular. sarcosine:oxygen oxidoreductase (demethylating) (EC 1.5.3.1), no gene assigned.
- H2O + O-phospho-L-serine ⇌ L-serine + phosphate in the intracellular. O-phospho-L-serine phosphohydrolase (EC 3.1.3.2, 3.1.3.26, 3.1.3.3, 3.1.3.8), no gene assigned.
- 2-oxoglutarate + O-phospho-L-serine ⇌ 3-phospho-hydroxypyruvate + L-glutamate in the intracellular. 3-Phosphoserine:2-oxoglutarate aminotransferase (EC 2.6.1.52), encoded by Franean1_7228 or MetaCyc_GHPI_7264_MONOMER.
- ATP + L-aspartate(1-) ⇌ 4-phosphonato-L-aspartic acid(2-) + ADP in the intracellular. ATP:L-aspartate 4-phosphotransferase (EC 2.7.2.4), encoded by Franean1_6573 or MetaCyc_GHPI_6610_MONOMER.
- H(+) + L-2,4-diazaniumylbutyrate ⇌ CO(2) + propane-1,3-diamine in the intracellular. L-2,4-diaminobutanoate carboxy-lyase (EC 4.1.1.86), encoded by Franean1_0661.
- H2O + creatine zwitterion ⇌ urea + sarcosine in the intracellular. Creatine amidinohydrolase (EC 3.5.3.3), no gene assigned.
- H2O + L-cystathionine dizwitterion ⇌ NH4(+) + 2-oxobutanoate + L-cysteine zwitterion in the intracellular. L-cystathionine cysteine-lyase (deaminating; 2-oxobutanoate-forming) (EC 4.4.1.1), encoded by MetaCyc_GHPI_6459_MONOMER.
- NH4(+) + hydrogen peroxide + methylglyoxal ⇌ ammonioacetone + H2O + dioxygen in the intracellular. aminoacetone:oxygen oxidoreductase(deaminating) (EC 1.4.3.21, 1.4.3.4), encoded by Franean1_7247 or MetaCyc_GHPI_7283_MONOMER.
- H(+) + S-adenosyl-L-homocysteine + creatine zwitterion ⇌ S-adenosyl-L-methionine + guanidinoacetic acid zwitterion in the intracellular. S-Adenosyl-L-methionine:guanidinoacetate N-methyltransferase (EC 2.1.1.2), encoded by MetaCyc_GHPI_1969_MONOMER.

Subsystem: Glycine, serine and threonine metabolism